FMN biosynthesis in Agitococcus lubricus

Class: Cofactor biosynthesis. Proteins placed by automatic annotation (unreviewed entries).

Sub-pathway: FMN from riboflavin (ATP route)
Step 1 of 1: riboflavin kinase (EC 2.7.1.26); FAD synthase (EC 2.7.7.2). Genes: C8N29_10286 (A0A2T5J2C5)
  riboflavin + ATP = FMN + ADP + H(+) [RHEA:14357]
  FMN + ATP + H(+) = FAD + diphosphate [RHEA:17237]
